Gut microbiome atlas model msp_0119: Phenylalanine metabolism
Organism: unclassified Acidaminococcaceae (metagenomic species pangenome msp_0119)
6 reactions.
The model file names no subsystems; reactions are grouped by the subsystem or pathway that their identifiers have in BiGG, VMH, KEGG or MetaCyc, so a group may be only a fragment of its pathway.

1. acetaldehyde:NAD+ oxidoreductase (CoA-acetylating), EC 1.2.1.10
   NAD + CoA + Acetaldehyde -> NADH + Acetyl-CoA + H+  (cytosol)

2. L-Phenylalanine:2-oxoglutarate aminotransferase, EC 2.6.1.1, 2.6.1.1, 2.6.1.9, 2.6.1.5, 2.6.1.57, 2.6.1.58, 2.6.1.9
   2-Oxoglutarate + L-Phenylalanine <-> L-Glutamate + Phenylpyruvate  (cytosol)

3. D-Phenylalanine:2-oxoglutarate aminotransferase, EC 2.6.1.21
   2-Oxoglutarate + D-Phenylalanine <-> Phenylpyruvate + D-Glutamate  (cytosol)

4. N-Benzoylglycine amidohydrolase, EC 3.5.1.32
   H2O + Hippurate <-> Glycine + Benzoate  (cytosol)

5. S-Adenosyl-L-methionine:caffeoyl-CoA 3-O-methyltransferase, EC 2.1.1.104
   S-Adenosyl-L-methionine + Caffeoyl-CoA -> S-Adenosyl-homocysteine + H+ + Feruloyl-CoA  (cytosol)

6. Phenylacetate:CoA ligase, EC 6.2.1.30
   ATP + CoA + PACT -> PPi + AMP + Phenylacetyl-CoA  (cytosol)